Isopentenyl diphosphate biosynthesis via DXP pathway in Sphingomonas desiccabilis

Class: Isoprenoid biosynthesis. Proteins placed by automatic annotation (unreviewed entries).

Sub-pathway: isopentenyl diphosphate from 1-deoxy-D-xylulose 5-phosphate
Step 1 of 6: 1-deoxy-D-xylulose-5-phosphate reductoisomerase (EC 1.1.1.267). Genes: dxr (EO081_06820, A0A4Q2IY52)
  2-C-methyl-D-erythritol 4-phosphate + NADP(+) = 1-deoxy-D-xylulose 5-phosphate + NADPH + H(+) [RHEA:13717]
Step 3 of 6: 4-(cytidine 5'-diphospho)-2-C-methyl-D-erythritol kinase (EC 2.7.1.148). Genes: ispE (EO081_06360, A0A4Q2IXM2)
  4-CDP-2-C-methyl-D-erythritol + ATP = 4-CDP-2-C-methyl-D-erythritol 2-phosphate + ADP + H(+) [RHEA:18437]
Step 4 of 6: 2-C-methyl-D-erythritol 2,4-cyclodiphosphate synthase (EC 4.6.1.12); 2-C-methyl-D-erythritol 4-phosphate cytidylyltransferase (EC 2.7.7.60). Genes: ispDF (EO081_06590, A0A4Q2J168)
  4-CDP-2-C-methyl-D-erythritol 2-phosphate = 2-C-methyl-D-erythritol 2,4-cyclic diphosphate + CMP [RHEA:23864]
  2-C-methyl-D-erythritol 4-phosphate + CTP + H(+) = 4-CDP-2-C-methyl-D-erythritol + diphosphate [RHEA:13429]
Step 5 of 6: (E)-4-hydroxy-3-methylbut-2-enyl-diphosphate synthase (flavodoxin) (EC 1.17.7.3). Genes: ispG (EO081_00725, A0A4Q2IXT6)
  (2E)-4-hydroxy-3-methylbut-2-enyl diphosphate + oxidized [flavodoxin] + H2O + 2 H(+) = 2-C-methyl-D-erythritol 2,4-cyclic diphosphate + reduced [flavodoxin] [RHEA:43604]
Step 6 of 6: 4-hydroxy-3-methylbut-2-enyl diphosphate reductase (EC 1.17.7.4). Genes: ispH (EO081_10855, A0A4Q2IU33)
  dimethylallyl diphosphate + 2 oxidized [2Fe-2S]-[ferredoxin] + H2O = (2E)-4-hydroxy-3-methylbut-2-enyl diphosphate + 2 reduced [2Fe-2S]-[ferredoxin] + 2 H(+) [RHEA:24825]
  isopentenyl diphosphate + 2 oxidized [2Fe-2S]-[ferredoxin] + H2O = (2E)-4-hydroxy-3-methylbut-2-enyl diphosphate + 2 reduced [2Fe-2S]-[ferredoxin] + 2 H(+) [RHEA:24488]
